GMP biosynthesis via salvage pathway in Gluconobacter morbifer G707

Class: Purine metabolism. Proteins placed by automatic annotation (unreviewed entries).

Sub-pathway: GMP from guanine
Step 1 of 1: hypoxanthine phosphoribosyltransferase (EC 2.4.2.8); xanthine phosphoribosyltransferase (EC 2.4.2.22). Genes: gpt (GMO_14360, G6XIM6)
  GMP + diphosphate = guanine + 5-phospho-alpha-D-ribose 1-diphosphate [RHEA:25424]
  IMP + diphosphate = hypoxanthine + 5-phospho-alpha-D-ribose 1-diphosphate [RHEA:17973]
  XMP + diphosphate = xanthine + 5-phospho-alpha-D-ribose 1-diphosphate [RHEA:10800]
